Guanine degradation in Marinomonas posidonica IVIA-Po-181

Class: Purine metabolism. Proteins placed by automatic annotation (unreviewed entries).

Sub-pathway: xanthine from guanine
Step 1 of 1: guanine deaminase (EC 3.5.4.3). Genes: Mar181_2135 (F6CTQ8)
  guanine + H2O + H(+) = xanthine + NH4(+) [RHEA:14665]
